EMBL GEMs Clostridium thermobutyricum DSM 4928: Methylglyoxal Metabolism
Organism: Clostridium thermobutyricum DSM 4928
4 reactions and 7 genes.
The model file names no subsystems; reactions are grouped by the subsystem or pathway that their identifiers have in BiGG, VMH, KEGG or MetaCyc, so a group may be only a fragment of its pathway.

reaction | equation | compartment | EC | gene rule | PMID
Methylglyoxal synthase | Dihydroxyacetone phosphate -> Methylglyoxal + Phosphate | cytosol | 4.2.3.3 | WP_080021734.1 or WP_080022370.1 (can also be spontaneous) | -
Aldose reductase (methylglyoxal) | H+ + Methylglyoxal + NADPH -> Acetol + NADP+ | cytosol | 1.1.1.- | WP_080024057.1 | -
Lactoylglutathione lyase | Reduced glutathione + Methylglyoxal -> (R)-S-Lactoylglutathione | cytosol | 4.4.1.5 | WP_002596561.1 or WP_080023085.1 | -
Hydroxyacylglutathione hydrolase | H2O + (R)-S-Lactoylglutathione -> Reduced glutathione + H+ + D-Lactate | cytosol | 3.1.2.6 | WP_080022495.1 or WP_080023066.1 | -

Genes: WP_080024057.1, WP_080022495.1, WP_080023066.1, WP_002596561.1, WP_080023085.1, WP_080021734.1, WP_080022370.1